A KEGG organism pathway
Organism: Citrobacter sp. TSA-1 (Prokaryotes > Bacteria > Enterobacteria > Citrobacter)
The steps and any description are KEGG's general ones. This genome's genes are matched to them by orthology.

Interactions and regulation (reference wiring, genes placed by orthology):
  iscS activates sseA.
  iscS activates tusA.
  tusA activates tusD.
  tusD activates tusC and tusE.
  tusE activates mnmA by binding.
  moaD binds moeB.
  moaD activates moaE.
  HF677_013370 [ynjE] is linked to iscS (relation type not given).
  iscS activates moeB.
  tusB activates tusC.
  iscS activates thiI.
  thiI binds HF677_022340 [thiF].
  thiS activates HF677_022340 [thiF].

Genes:
  mnmA (HF677_010145): tRNA 2-thiouridine(34) synthase MnmA [K00566; EC 2.8.1.13]
  sseA (HF677_006465): 3-mercaptopyruvate sulfurtransferase [K01011; EC 2.8.1.1, 2.8.1.2]
  HF677_022340: HesA/MoeB/ThiF family protein [K03148; EC 2.7.7.73]
  thiI (HF677_017815): tRNA 4-thiouridine(8) synthase ThiI [K03151; EC 2.8.1.4]
  thiS (HF677_022345): sulfur carrier protein [K03154]
  moaE (HF677_015830): molybdopterin synthase catalytic subunit MoaE [K03635; EC 2.8.1.12]
  moaD (HF677_015835): sulfur-carrier protein [K03636]
  moaC (HF677_015840): cyclic pyranopterin monophosphate synthase MoaC [K03637; EC 4.6.1.17]
  moaB (HF677_015845): molybdenum cofactor biosynthesis protein B [K03638; EC 2.7.7.75]
  moaA (HF677_015850): GTP 3',8-cyclase MoaA [K03639; EC 4.1.99.22]
  mog (HF677_019920): molybdopterin adenylyltransferase [K03831; EC 2.7.7.75]
  tusA (HF677_001175): tRNA 2-thiouridine synthesizing protein A [K04085; EC 2.8.1.-]
  iscS (HF677_006420): cysteine desulfurase [K04487; EC 2.8.1.7]
  tusD (HF677_001695): tRNA 2-thiouridine synthesizing protein D [K07235; EC 2.8.1.-]
  tusC (HF677_001700): tRNA 2-thiouridine synthesizing protein C [K07236]
  tusB (HF677_001705): tRNA 2-thiouridine synthesizing protein B [K07237]
  tusE (HF677_015030): tRNA 2-thiouridine synthesizing protein E [K11179; EC 2.8.1.-]
  HF677_013370: sulfurtransferase [K21028; EC 2.8.1.11]
  moeB (HF677_015635): molybdopterin-synthase adenylyltransferase MoeB [K21029; EC 2.7.7.80]

The pathway described above: Sulfur relay system - Citrobacter sp. TSA-1
KEGG pathway cib04122
Class: Genetic Information Processing > Folding, sorting and degradation
